Minicystis-rosea (paromita98/RECONSTRUCTION-OF-GENOME-SCALE-METABOLIC-MODEL): benzoyl-CoA degradation I (aerobic)
Organism: Minicystis rosea
42 reactions and 5 genes.

1. Succinyl-CoA:acetyl-CoA C-acyltransferase (rxn00598_c0), EC 2.3.1.16
   CoA + 3-Oxoadipyl-CoA => Acetyl-CoA + Succinyl-CoA  (cytosol)
   Genes: NZ_CP016211_1_11582027_11580759 or NZ_CP016211_1_11746263_11747450

2. (S)-3-Hydroxybutanoyl-CoA:NAD+ oxidoreductase (rxn01451_c0), EC 1.1.1.35
   NAD + (S)-3-Hydroxybutyryl-CoA <=> H+ + NADH + Acetoacetyl-CoA  (cytosol)
   Genes: NZ_CP016211_1_11580693_11578555 or NZ_CP016211_1_3588381_3586222

3. 3-Hydroxypropionyl-CoA hydro-lyase (rxn02181_c0), EC 4.2.1.17
   3-Hydroxypropanoyl-CoA <=> H2O + Acrylyl-CoA  (cytosol)
   Genes: NZ_CP016211_1_11580693_11578555 or NZ_CP016211_1_3588339_3586228

4. 3-Hydroxyisopentyl-CoA hydro-lyase (rxn02888_c0), EC 4.2.1.17
   3-Hydroxyisovaleryl-CoA <=> H+ + H2O + Dimethylacryloyl-CoA  (cytosol)
   Genes: NZ_CP016211_1_11580693_11578555 or NZ_CP016211_1_3588339_3586228

5. (S)-3-Hydroxydodecanoyl-CoA hydro-lyase (rxn02911_c0), EC 4.2.1.74
   (S)-3-Hydroxydodecanoyl-CoA <=> H2O + (2E)-Dodecenoyl-CoA  (cytosol)
   Genes: NZ_CP016211_1_11580693_11578555 or NZ_CP016211_1_3588339_3586228

6. (2S,3S)-3-Hydroxy-2-methylbutanoyl-CoA hydro-liase (rxn02934_c0), EC 4.2.1.17
   2-methyl-3-hydroxy-butyryl-CoA <=> H2O + Tiglyl-CoA  (cytosol)
   Genes: NZ_CP016211_1_11580693_11578555 or NZ_CP016211_1_3588339_3586228

7. Enoyl-CoA-hydratase-1 (rxn13450_c0), EC 4.2.1.17
   H+ + H2O + Tiglyl-CoA <=> 3-Hydroxy-2-methyl-butyryl-CoA  (cytosol)
   Genes: NZ_CP016211_1_11580693_11578555 or NZ_CP016211_1_3588339_3586228

8. (S)-3-Hydroxyisobutyryl-CoA hydro-lyase (rxn02949_c0), EC 4.2.1.17
   H2O + Methacrylyl-CoA <=> (S)-3-Hydroxyisobutyryl-CoA  (cytosol)
   Genes: NZ_CP016211_1_11580693_11578555 or NZ_CP016211_1_3588339_3586228

9. (S)-3-Hydroxyhexadecanoyl-CoA:NAD+ oxidoreductase (rxn03239_c0), EC 1.1.1.35
   NAD + (S)-3-Hydroxyhexadecanoyl-CoA <=> H+ + NADH + 3-Oxopalmitoyl-CoA  (cytosol)
   Genes: NZ_CP016211_1_11580693_11578555 or NZ_CP016211_1_3588381_3586222

10. (S)-3-Hydroxyhexadecanoyl-CoA hydro-lyase (rxn03240_c0), EC 4.2.1.74
   (S)-3-Hydroxyhexadecanoyl-CoA <=> H2O + (2E)-Hexadecenoyl-CoA  (cytosol)
   Genes: NZ_CP016211_1_11580693_11578555 or NZ_CP016211_1_3588339_3586228

11. (S)-3-Hydroxydodecanoyl-CoA:NAD+ oxidoreductase (rxn03242_c0), EC 1.1.1.35
   NAD + (S)-3-Hydroxydodecanoyl-CoA <=> H+ + NADH + 3-Oxododecanoyl-CoA  (cytosol)
   Genes: NZ_CP016211_1_11580693_11578555 or NZ_CP016211_1_3588381_3586222

12. (S)-Hydroxydecanoyl-CoA:NAD+ oxidoreductase (rxn03244_c0), EC 1.1.1.35
   NAD + (S)-Hydroxydecanoyl-CoA <=> H+ + NADH + 3-Oxodecanoyl-CoA  (cytosol)
   Genes: NZ_CP016211_1_11580693_11578555 or NZ_CP016211_1_3588381_3586222

13. (S)-Hydroxydecanoyl-CoA hydro-lyase (rxn03245_c0), EC 4.2.1.74
   (S)-Hydroxydecanoyl-CoA <=> H2O + (2E)-Decenoyl-CoA  (cytosol)
   Genes: NZ_CP016211_1_11580693_11578555 or NZ_CP016211_1_3588339_3586228

14. (S)-Hydroxyoctanoyl-CoA:NAD+ oxidoreductase (rxn03246_c0), EC 1.1.1.35
   NAD + (S)-Hydroxyoctanoyl-CoA <=> H+ + NADH + 3-Oxooctanoyl-CoA  (cytosol)
   Genes: NZ_CP016211_1_11580693_11578555 or NZ_CP016211_1_3588381_3586222

15. (S)-Hydroxyoctanoyl-CoA hydro-lyase (rxn03247_c0), EC 4.2.1.74
   (S)-Hydroxyoctanoyl-CoA <=> H2O + (2E)-Octenoyl-CoA  (cytosol)
   Genes: NZ_CP016211_1_11580693_11578555 or NZ_CP016211_1_3588339_3586228

16. (S)-Hydroxyhexanoyl-CoA:NAD+ oxidoreductase (rxn03249_c0), EC 1.1.1.35
   NAD + (S)-Hydroxyhexanoyl-CoA <=> H+ + NADH + 3-Oxohexanoyl-CoA  (cytosol)
   Genes: NZ_CP016211_1_11580693_11578555 or NZ_CP016211_1_3588381_3586222

17. (S)-Hydroxyhexanoyl-CoA hydro-lyase (rxn03250_c0), EC 4.2.1.74
   (S)-Hydroxyhexanoyl-CoA <=> H2O + (2E)-Hexenoyl-CoA  (cytosol)
   Genes: NZ_CP016211_1_11580693_11578555 or NZ_CP016211_1_3588339_3586228

18. 3alpha,7alpha,24-trihydroxy-5beta-cholestanoyl-CoA:NAD+ oxidoreductase (rxn03287_c0), EC 1.1.1.35
   NAD + 3alpha,7alpha,24-Trihydroxy-5beta-cholestanoyl-CoA <=> H+ + NADH + 3alpha,7alpha-Dihydroxy-5beta-24-oxocholestanoyl-CoA  (cytosol)
   Genes: NZ_CP016211_1_11580693_11578555 or NZ_CP016211_1_3588381_3586222

19. 3alpha,7alpha,12alpha,24-tetrahydroxy-5beta-cholestanoyl-CoA:NAD+ oxidoreductase (rxn03289_c0), EC 1.1.1.35
   NAD + 3alpha,7alpha,12alpha,24-Tetrahydroxy-5beta-cholestanoyl-CoA <=> H+ + NADH + 3alpha,7alpha,12alpha-Trihydroxy-5beta-24-oxocholestanoyl-CoA  (cytosol)
   Genes: NZ_CP016211_1_11580693_11578555 or NZ_CP016211_1_3588381_3586222

20. 3alpha,7alpha,12alpha,24-tetrahydroxy-5beta-cholestanoyl-CoA:NAD+ oxidoreductase (rxn15495_c0), EC 1.1.1.35
   NAD + (24R,25R)-3alpha,7alpha,12alpha,24-Tetrahydroxy-5beta-cholestan-26- oyl-CoA <=> H+ + NADH + 3alpha,7alpha,12alpha-Trihydroxy-5beta-24-oxocholestanoyl-CoA  (cytosol)
   Genes: NZ_CP016211_1_11580693_11578555 or NZ_CP016211_1_3588381_3586222

21. (3S)-3-Hydroxyacyl-CoA:NAD+ oxidoreductase (rxn03860_c0), EC 1.1.1.35
   NAD + (Hydroxymethylphenyl)succinyl-CoA <=> H+ + NADH + Benzoylsuccinyl-CoA  (cytosol)
   Genes: NZ_CP016211_1_11580693_11578555 or NZ_CP016211_1_3588381_3586222

22. cis-2-Methyl-5-isopropylhexa-2,5-dienoyl-CoA hydro-lyase (rxn04274_c0), EC 4.2.1.17
   H2O + cis-2-Methyl-5-isopropylhexa-2,5-dienoyl-CoA <=> 3-Hydroxy-2,6-dimethyl-5-methylene-heptanoyl-CoA  (cytosol)
   Genes: NZ_CP016211_1_11580693_11578555 or NZ_CP016211_1_3588339_3586228

23. trans-2-Methyl-5-isopropylhexa-2,5-dienoyl-CoA hydro-lyase (rxn04275_c0), EC 4.2.1.17
   H2O + trans-2-Methyl-5-isopropylhexa-2,5-dienoyl-CoA <=> 3-Hydroxy-2,6-dimethyl-5-methylene-heptanoyl-CoA  (cytosol)
   Genes: NZ_CP016211_1_11580693_11578555 or NZ_CP016211_1_3588339_3586228

24. (S)-3-hydroxyacyl-CoA:NAD+ oxidoreductase (rxn04750_c0), EC 1.1.1.35
   H+ + NADH + 3-Oxoadipyl-CoA => NAD + (3S)-3-Hydroxyadipyl-CoA  (cytosol)
   Genes: NZ_CP016211_1_11580693_11578555 or NZ_CP016211_1_3588381_3586222

25. (3S)-3-hydroxyacyl-CoA hydro-lyase (rxn04751_c0), EC 4.2.1.17
   H2O + 5-Carboxy-2-pentenoyl-CoA <=> H+ + (3S)-3-Hydroxyadipyl-CoA  (cytosol)
   Genes: NZ_CP016211_1_11580693_11578555 or NZ_CP016211_1_3588339_3586228

26. (3S)-3-Hydroxyacyl-CoA:NAD+ oxidoreductase (rxn06037_c0), EC 1.1.1.35
   NAD + (S)-3-Hydroxyacyl-CoA <=> H+ + NADH + 3-Oxoacyl-CoA  (cytosol)
   Genes: NZ_CP016211_1_11580693_11578555 or NZ_CP016211_1_3588381_3586222

27. (3S)-3-Hydroxyacyl-CoA hydro-lyase (rxn06216_c0), EC 4.2.1.74
   (S)-3-Hydroxyacyl-CoA <=> H2O + trans-2-Enoyl-CoA  (cytosol)
   Genes: NZ_CP016211_1_11580693_11578555 or NZ_CP016211_1_3588339_3586228

28. (3R)-3-Hydroxyacyl-CoA hydro-lyase (rxn06347_c0), EC 4.2.1.17
   (R)-3-Hydroxyacyl-CoA <=> H2O + cis-2,3-Dehydroacyl-CoA  (cytosol)
   Genes: NZ_CP016211_1_11580693_11578555 or NZ_CP016211_1_3588339_3586228

29. (S)-3-Hydroxytetradecanoyl-CoA:NAD+ oxidoreductase (rxn06777_c0), EC 1.1.1.35
   H+ + NADH + 3-Oxotetradecanoyl-CoA => NAD + (S)-3-Hydroxytetradecanoyl-CoA  (cytosol)
   Genes: NZ_CP016211_1_11580693_11578555 or NZ_CP016211_1_3588381_3586222

30. (S)-3-Hydroxytetradecanoyl-CoA hydro-lyase (rxn03241_c0), EC 4.2.1.74
   (S)-3-Hydroxytetradecanoyl-CoA <=> H2O + (2E)-Tetradecenoyl-CoA  (cytosol)
   Genes: NZ_CP016211_1_11580693_11578555 or NZ_CP016211_1_3588339_3586228

31. rxn07679 (rxn07679_c0), EC 4.2.1.74
   3-Hydroxy-OPC8-CoA <=> H2O + trans-2-Enoyl-OPC8-CoA  (cytosol)
   Genes: NZ_CP016211_1_11580693_11578555 or NZ_CP016211_1_3588339_3586228

32. rxn07680 (rxn07680_c0), EC 1.1.1.35
   NAD + 3-Hydroxy-OPC8-CoA <=> H+ + NADH + 3-Oxo-OPC8-CoA  (cytosol)
   Genes: NZ_CP016211_1_11580693_11578555 or NZ_CP016211_1_3588381_3586222

33. rxn07683 (rxn07683_c0), EC 4.2.1.74
   3-Hydroxy-OPC6-CoA <=> H2O + trans-2-Enoyl-OPC6-CoA  (cytosol)
   Genes: NZ_CP016211_1_11580693_11578555 or NZ_CP016211_1_3588339_3586228

34. rxn07684 (rxn07684_c0), EC 1.1.1.35
   NAD + 3-Hydroxy-OPC6-CoA <=> H+ + NADH + 3-Oxo-OPC6-CoA  (cytosol)
   Genes: NZ_CP016211_1_11580693_11578555 or NZ_CP016211_1_3588381_3586222

35. rxn07687 (rxn07687_c0), EC 4.2.1.74
   3-Hydroxy-OPC4-CoA <=> H2O + trans-2-Enoyl-OPC4-CoA  (cytosol)
   Genes: NZ_CP016211_1_11580693_11578555 or NZ_CP016211_1_3588339_3586228

36. rxn07688 (rxn07688_c0), EC 1.1.1.35
   NAD + 3-Hydroxy-OPC4-CoA <=> H+ + NADH + 3-Oxo-OPC4-CoA  (cytosol)
   Genes: NZ_CP016211_1_11580693_11578555 or NZ_CP016211_1_3588381_3586222

37. 3-hydroxy-5-methylhex-4-enoyl-CoA hydro-lyase (rxn07882_c0), EC 4.2.1.17
   H2O + (2E)-5-Methylhexa-2,4-dienoyl-CoA <=> 3-Hydroxy-5-methylhex-4-enoyl-CoA  (cytosol)
   Genes: NZ_CP016211_1_11580693_11578555 or NZ_CP016211_1_3588339_3586228

38. 3-hydroxy-5-methylhex-4-enoyl-CoA:NAD+ oxidoreductase (rxn07883_c0), EC 1.1.1.35
   NAD + 3-Hydroxy-5-methylhex-4-enoyl-CoA <=> H+ + NADH + 5-Methyl-3-oxo-4-hexenoyl-CoA  (cytosol)
   Genes: NZ_CP016211_1_11580693_11578555 or NZ_CP016211_1_3588381_3586222

39. 3-hydroxyacyl-CoA dehydratase (3-hydroxyoctadecanoyl-CoA) (rxn08413_c0), EC 4.2.1.17
   (S)-3-Hydroxyoctadecanoyl-CoA <=> H2O + (2E)-Octadecenoyl-CoA  (cytosol)
   Genes: NZ_CP016211_1_11580693_11578555 or NZ_CP016211_1_3588339_3586228

40. 3-hydroxyacyl-CoA dehydrogenase (3-oxooctadecanoyl-CoA) (rxn08700_c0), EC 1.1.1.35
   NAD + (S)-3-Hydroxyoctadecanoyl-CoA => H+ + NADH + 3-Oxostearoyl-CoA  (cytosol)
   Genes: NZ_CP016211_1_11580693_11578555 or NZ_CP016211_1_3588381_3586222

41. Enoyl-CoA hydratase (rxn11152_c0), EC 4.2.1.17
   H+ + H2O + Methacrylyl-CoA <=> 3-Hydroxyisobutyryl-CoA  (cytosol)
   Genes: NZ_CP016211_1_11580693_11578555 or NZ_CP016211_1_3588339_3586228

42. 3-Hydroxy-2-methylpropanoate:NAD+ oxidoreductase (rxn15510_c0), EC 1.1.1.35
   NAD + (2R)-3-hydroxy-2-methylpropanoate <=> H+ + NADH + (2S)-2-methyl-3-oxopropanoate  (cytosol)
   Genes: NZ_CP016211_1_11580693_11578555 or NZ_CP016211_1_3588381_3586222

Genes: NZ_CP016211_1_11582027_11580759, NZ_CP016211_1_11746263_11747450, NZ_CP016211_1_11580693_11578555, NZ_CP016211_1_3588381_3586222, NZ_CP016211_1_3588339_3586228